Organism: Homo sapiens

Components:
- CD1E (T-cell surface glycoprotein CD1e, membrane-associated, UniProt P15812)
- KCNJ8 (ATP-sensitive inward rectifier potassium channel 8, UniProt Q15842)
- BTN2A2 (Butyrophilin subfamily 2 member A2, UniProt Q8WVV5)

hu.MAP: huMAP3_13841.1
Evidence: machine learning method evidence used in automatic assertion (ECO:0008004)

Complex: Predicted complex BTN2A2-CD1E-KCNJ8
Complex Portal accession: CPX-13206